Lipoprotein biosynthesis (diacylglyceryl transfer) in Shouchella lonarensis

Class: Protein modification. Proteins placed by automatic annotation (unreviewed entries).

Member: phosphatidylglycerol--prolipoprotein diacylglyceryl transferase (EC 2.5.1.145). Genes: lgt (SAMN05421737_102260, A0A1G6H1X3)
  L-cysteinyl-[prolipoprotein] + a 1,2-diacyl-sn-glycero-3-phospho-(1'-sn-glycerol) = an S-1,2-diacyl-sn-glyceryl-L-cysteinyl-[prolipoprotein] + sn-glycerol 1-phosphate + H(+) [RHEA:56712]
